Organism: Zea mays NC358
Source: MaizeGDB_E2P2_NC358 E2P2 pathway table (computationally predicted pathway/genome database)

Steps:
1. L-arginine + H+ => agmatine + CO2 (EC 4.1.1.19; location: periplasm (sensu Gram-negative Bacteria), cytosol)
   enzyme: arginine decarboxylase, encoded by Zm00037ab028920, Zm00037ab064610, Zm00037ab186780, Zm00037ab361890, Zm00037ab382350, Zm00037ab423890
2. H2O + agmatine => ammonium + N-carbamoylputrescine (EC 3.5.3.12)
   enzyme: agmatine deiminase, encoded by Zm00037ab429380
3. 2 H+ + N-carbamoylputrescine + H2O => putrescine + CO2 + ammonium (EC 3.5.1.53)
   enzyme: N-carbamoylputrescine amidase, encoded by Zm00037ab245820

Genes (8): Zm00037ab028920, Zm00037ab064610, Zm00037ab186780, Zm00037ab361890, Zm00037ab382350, Zm00037ab423890, Zm00037ab429380, Zm00037ab245820

This is the pathway putrescine biosynthesis II

Identifier: PWY-43
Pathway class: Putrescine Biosynthesis
Part of: superpathway of polyamine biosynthesis II
Linked pathways: putrescine -> spermidine biosynthesis I
Evidence in the reference record: computational

Summary (from the reference record of this pathway):
General Information: The polyamines (the most common of which are putrescine, spermidine and spermine) are a group of positively charged organic polycations that are involved in many biological processes, including binding to nucleic acids, stabilizing membranes, and stimulating several enzymes. In plants, polyamines have been involved in senescence and morphogenesis [PMID 11537482]. Their specific molecular functions in vivo are however not yet fully understood. putrescine and spermidine are found in all life forms, and spermine is found mostly in eukaryotes. putrescine is formed from L-arginine by arginine decarboxylase (ADC) (this pathway or, putatively, via putrescine biosynthesis I). [Note: putrescine can also be formed directly from L-ornithine by ornithine decarboxylase (ODC; EC 4.1.1.7). However, it has been shown in the literature that Arabidopsis thaliana most likely lacks enzymes catalyzing reaction EC 4.1.1.17 [PMID 11576438] (but is present in other plant species).] There are two flavors of the ADC pathway. In both cases L-arginine is first converted to agmatine by a biosynthetic arginine decarboxylase. However, in enterobacteria and mycobacteria agmatine is converted directly to putrescine by the enzyme agmatinase (this pathway), while in higher plants, Pseudomonas spp., Aeromonas spp., and lactic bacteria, agmatine is first hydrolyzed by agmatine deiminase into N-carbamoylputrescine and ammonia, and putrescine is formed by removal of the ureido group from N-carbamoylputrescine by the enzyme N-carbamoylputrescine amidohydrolase (this pathway).
